Pathway: Acarbose and validamycin biosynthesis - Terrabacter sp. C0L_2
KEGG pathway ted00525
Organism: Terrabacter sp. C0L_2 (Prokaryotes > Bacteria > Actinomycetota > Terrabacter)
Projected from a reference pathway through KEGG orthologs, so not all of it need apply to this organism.
Class: Metabolism > Biosynthesis of other secondary metabolites

[Reactions]
Acarbose => Acarbose 7IV-phosphate. ATP + Acarbose <=> ADP + Acarbose 7IV-phosphate (R11184, EC 2.7.1.187). Catalysed by acarbose 7IV-phosphotransferase: U5C87_02400.
D-Glucose 1-phosphate => dTDP-glucose. dTTP + D-Glucose 1-phosphate <=> Diphosphate + dTDP-glucose (R02328, EC 2.7.7.24). Catalysed by glucose-1-phosphate thymidylyltransferase: rfbA (U5C87_10900).
dTDP-glucose => dTDP-4-oxo-6-deoxy-D-glucose. dTDP-glucose <=> dTDP-4-oxo-6-deoxy-D-glucose + H2O (R06513, EC 4.2.1.46). Catalysed by dTDP-glucose 4,6-dehydratase: rfbB (U5C87_10875).
